D-tagatose 6-phosphate degradation in Candidatus Koribacter versatilis Ellin345

Class: Carbohydrate metabolism. Proteins placed by automatic annotation (unreviewed entries).

Sub-pathway: D-glyceraldehyde 3-phosphate and glycerone phosphate from D-tagatose 6-phosphate
Step 2 of 2: tagatose-bisphosphate aldolase (EC 4.1.2.40). Genes: Acid345_1612 (Q1IR86)
  D-tagatofuranose 1,6-bisphosphate = D-glyceraldehyde 3-phosphate + dihydroxyacetone phosphate [RHEA:22948]
